Organism: Nitrospira lenta. Proteins placed by automatic annotation (unreviewed entries).

Sub-pathway: D-glyceraldehyde 3-phosphate and glycerone phosphate from D-glucose
Step 2 of 4: glucose-6-phosphate isomerase (EC 5.3.1.9). Genes: pgi (NITLEN_20021, A0A330L5A7)
  alpha-D-glucose 6-phosphate = beta-D-fructose 6-phosphate [RHEA:11816]
Step 3 of 4: 6-phosphofructokinase (EC 2.7.1.11). Genes: NITLEN_10313 (A0A330L1L6)
  beta-D-fructose 6-phosphate + ATP = beta-D-fructose 1,6-bisphosphate + ADP + H(+) [RHEA:16109]

Sub-pathway: D-glyceraldehyde 3-phosphate from glycerone phosphate
Step 1 of 1: triose-phosphate isomerase (EC 5.3.1.1). Genes: tpiA (NITLEN_10380, A0A330L0W9)
  D-glyceraldehyde 3-phosphate = dihydroxyacetone phosphate [RHEA:18585]

Sub-pathway: pyruvate from D-glyceraldehyde 3-phosphate
Step 2 of 5: phosphoglycerate kinase (EC 2.7.2.3). Genes: pgk (NITLEN_10379, A0A330L258)
  (2R)-3-phosphoglycerate + ATP = (2R)-3-phospho-glyceroyl phosphate + ADP [RHEA:14801]
Step 3 of 5: phosphoglycerate mutase (2,3-diphosphoglycerate-dependent) (EC 5.4.2.11); phosphoglycerate mutase (2,3-diphosphoglycerate-independent) (EC 5.4.2.12). Genes: gpmA (NITLEN_10961, A0A330L298)
  (2R)-2-phosphoglycerate = (2R)-3-phosphoglycerate [RHEA:15901]
Step 4 of 5: phosphopyruvate hydratase (EC 4.2.1.11). Genes: eno (NITLEN_40009, A0A330L741)
  (2R)-2-phosphoglycerate = phosphoenolpyruvate + H2O [RHEA:10164]
Step 5 of 5: pyruvate kinase (EC 2.7.1.40). Genes: pyk (NITLEN_10314, A0A330L0D6)
  pyruvate + ATP = phosphoenolpyruvate + ADP + H(+) [RHEA:18157]

Pathway: glycolysis (carbohydrate degradation) in Nitrospira lenta.
